# Vancomycin resistance - Metabacillus rhizosphaerae
KEGG pathway mrl01502
Organism: Metabacillus rhizosphaerae (Prokaryotes > Bacteria > Bacilli > Metabacillus)
Genes are placed on KEGG's reference pathway by orthology. The organism may not use every step.
Class: Human Diseases > Drug resistance: antimicrobial

Vancomycin (VCM) is a glycopeptide antibiotic agent that inhibits the synthesis of peptidolgycan in the production of bacterial cell walls. It is active in most Gram-positive bacteria and acts by binding to the D-Ala-D-Ala C-terminus of pentapeptide, thus blocking the addition of subunits to the peptidoglycan backbone. The resistance to VCM was first described among enterococci in the late 1980s in Europe. Subsequently, vancomycin-resistant enteococci (VRE) have been observed in many countries. The genes encoding resistance are carried on plasmids that can tranfer themselves from cell to cell and on tranponsons that can jump from plamids to the chromosome. Up to now, at least six resistance operon types are characterized, namely VanA, VanB, VanC, VanD, VanE and VanG. The VanA and VanB operons are detected on plasmids or in the chromosome, whereas the rest are found in the chromosome. In addition, Streptomyces, which is non-pathogenic, non-glycopeptide-producing actinomycete, also shows high-level resistance to VCM. In Streptomyces, novel genes (vanK and vanJ) are characterized with no counterparts found in the resistance clusters of pathogenic bacteria. The expression of vancomycin resistance pathway is induced by the VanS-VanR two component system, and D-Ala-D-Lac or D-Ala-D-Ser dipsipeptides are formed in place of D-Ala-D-Ala dipeptide. Thus, VCM cannot bind to pentadepsipeptide[D-Lac] or pentadepsipeptide[D-Ser]. The D-Ala-D-Lac variation shows high levels of resistance to VCM, especially in VanA type, wheras the D-Ala-D-Ser variation shows low levels of resistance. The modified pepidoglycan can interact with cross-linking enzymes (PBPs), thus cell wall is successfully formed.

Genes:
WCV66_02210: D-alanine--D-alanine ligase [K01921; EC 6.3.2.4]
alr (WCV66_02160): (GenBank) alanine racemase [K01775; EC 5.1.1.1]
murF (WCV66_02205): (GenBank) UDP-N-acetylmuramoyl-tripeptide--D-alanyl-D-alanine ligase [K01929; EC 6.3.2.10]
murF (WCV66_19085): (GenBank) UDP-N-acetylmuramoyl-tripeptide--D-alanyl-D-alanine ligase [K01929; EC 6.3.2.10]
murF (WCV66_23105): (GenBank) UDP-N-acetylmuramoyl-tripeptide--D-alanyl-D-alanine ligase [K01929; EC 6.3.2.10]
mraY (WCV66_20320): (GenBank) phospho-N-acetylmuramoyl-pentapeptide-transferase [K01000; EC 2.7.8.13]
murG (WCV66_20305): (GenBank) undecaprenyldiphospho-muramoylpentapeptide beta-N-acetylglucosaminyltransferase [K02563; EC 2.4.1.227]
WCV66_14140: M15 family metallopeptidase [K07260; EC 3.4.17.14]
